Organism: Onychorhynchus coronatus. Proteins placed by automatic annotation (unreviewed entries).

Sub-pathway: myo-inositol from D-glucose 6-phosphate
Step 1 of 2: inositol-3-phosphate synthase (EC 5.5.1.4). Genes: Isyna1a (ONYCOR_R15177, A0A7K6A7Q7)
  D-glucose 6-phosphate = 1D-myo-inositol 3-phosphate [RHEA:10716]
Step 2 of 2: inositol-phosphate phosphatase (EC 3.1.3.25). Genes: Impa2 (ONYCOR_R08252, A0A7K6A1C3)
  a myo-inositol phosphate + H2O = myo-inositol + phosphate [RHEA:24056]

Not placed at a step:
Other members. Genes: Impa1 (ONYCOR_R14529, A0A7K5ZT17)

Pathway: myo-inositol biosynthesis (polyol metabolism) in Onychorhynchus coronatus.
